Phospholipid metabolism in Staphylococcus argensis

Class: Lipid metabolism. Proteins placed by automatic annotation (unreviewed entries).

Member: acyl phosphate:glycerol-3-phosphate acyltransferase (EC 2.3.1.275). Genes: plsY (CD039_03955, A0A2K4FF23)
  an acyl phosphate + sn-glycerol 3-phosphate = a 1-acyl-sn-glycero-3-phosphate + phosphate [RHEA:34075]
Member: phosphate acyltransferase (EC 2.3.1.274). Genes: plsX (CD039_03385, A0A2K4FEN6)
  a fatty acyl-[ACP] + phosphate = an acyl phosphate + holo-[ACP] [RHEA:42292]
